One subsystem of EMBL GEMs Rhodococcus triatomae BKS 15 14, a genome-scale metabolic model of Rhodococcus triatomae BKS 15 14: 21 reactions and 34 genes.
The model file names no subsystems; reactions are grouped by the subsystem or pathway that their identifiers have in BiGG, VMH, KEGG or MetaCyc, so a group may be only a fragment of its pathway.

reaction | equation | compartment | EC | gene rule | PMID
Alcohol dehydrogenase (ethanol, NADP) | Ethanol + Nicotinamide adenine dinucleotide phosphate ⇌ Acetaldehyde + H+ + Nicotinamide adenine dinucleotide phosphate - reduced | cytosol | 1.1.1.1, 1.1.1.184, 1.1.1.2 | WP_007530621.1 or WP_007534408.1 | -
Enolase | D-Glycerate 2-phosphate ⇌ H2O + Phosphoenolpyruvate | cytosol | 4.2.1.11 | WP_007533615.1 | -
Pyruvate kinase | ADP + H+ + Phosphoenolpyruvate → ATP + Pyruvate | cytosol | 2.7.1.40 | WP_007531368.1 | -
L-lactate dehydrogenase | L-Lactate + Nicotinamide adenine dinucleotide ⇌ H+ + Nicotinamide adenine dinucleotide - reduced + Pyruvate | cytosol | 1.1.1.27 | WP_007531750.1 or WP_007535770.1 | -
Pyruvate dehydrogenase | Coenzyme A + Nicotinamide adenine dinucleotide + Pyruvate → Acetyl-CoA + CO2 + Nicotinamide adenine dinucleotide - reduced | cytosol | 2.3.1.12 | WP_007531067.1 and WP_007534462.1 and WP_052030861.1 | -
Glycine-cleavage complex | Nicotinamide adenine dinucleotide + Dihydrolipolprotein → H+ + Nicotinamide adenine dinucleotide - reduced + Lipoylprotein | cytosol | 1.8.1.4 | WP_081607372.1 or (WP_007529494.1 and WP_007538102.1) | -
Hexokinase (D-glucose:ATP) | ATP + D-Glucose → ADP + D-Glucose 6-phosphate + H+ | cytosol | 2.7.1.2 | WP_007531139.1 or WP_007535998.1 | -
Glucose-6-phosphate isomerase | D-Glucose 6-phosphate ⇌ D-Fructose 6-phosphate | cytosol | 5.3.1.9 | WP_007529482.1 | -
Phosphofructokinase | ATP + D-Fructose 6-phosphate → ADP + D-Fructose 1,6-bisphosphate + H+ | cytosol | 2.7.1.11 | WP_007534194.1 | -
Fructose-bisphosphate aldolase | D-Fructose 1,6-bisphosphate ⇌ Dihydroxyacetone phosphate + Glyceraldehyde 3-phosphate | cytosol | 4.1.2.13 | WP_007532399.1 or WP_007532920.1 | -
Triose-phosphate isomerase | Dihydroxyacetone phosphate ⇌ Glyceraldehyde 3-phosphate | cytosol | 5.3.1.1 | WP_007535495.1 | -
Glyceraldehyde-3-phosphate dehydrogenase | Glyceraldehyde 3-phosphate + Nicotinamide adenine dinucleotide + Phosphate ⇌ 3-Phospho-D-glyceroyl phosphate + H+ + Nicotinamide adenine dinucleotide - reduced | cytosol | 1.2.1.59 | WP_007535499.1 or WP_043809541.1 | -
Phosphoglycerate kinase | 3-Phospho-D-glycerate + ATP ⇌ 3-Phospho-D-glyceroyl phosphate + ADP | cytosol | 2.7.2.3 | WP_007535497.1 | -
Fructose-bisphosphatase | D-Fructose 1,6-bisphosphate + H2O → D-Fructose 6-phosphate + Phosphate | cytosol | 3.1.3.11 | WP_007532423.1 or WP_007534909.1 | -
PEPCK re | GTP + Oxaloacetate → CO2 + GDP + Phosphoenolpyruvate | cytosol | 4.1.1.32 | WP_007536016.1 | -
Phosphoglycerate mutase | D-Glycerate 2-phosphate ⇌ 3-Phospho-D-glycerate | cytosol | 5.4.2.12 | WP_007529613.1 or WP_007530908.1 or WP_007533889.1 or WP_007535838.1 or WP_052030518.1 | -
1,4-alpha-glucan branching enzyme (glycogen -> bglycogen) | Glycogen → Branching glycogen | cytosol | 2.4.1.18 | WP_007528616.1 | -
Glycogen debranching enzyme (bglycogen -> glycogen) | Branching glycogen → Glycogen | cytosol | 2.4.1.18 | WP_007531271.1 | -
Glycogen phosphorylase | Glycogen + Phosphate → D-Glucose 1-phosphate | cytosol | - | WP_007528616.1 or WP_007528622.1 | -
Glucose-1-phosphate adenylyltransferase | ATP + D-Glucose 1-phosphate + H+ → ADPglucose + Diphosphate | cytosol | 2.7.7.27 | WP_007531519.1 | -
Glycogen synthase (ADPGlc) | ADPglucose → ADP + Glycogen + H+ | cytosol | 2.4.1.21 | - | -

Genes: WP_007530621.1, WP_007534408.1, WP_007533615.1, WP_007532399.1, WP_007532920.1, WP_007532423.1, WP_007534909.1, WP_007535499.1, WP_043809541.1, WP_081607372.1, WP_007529494.1, WP_007538102.1, WP_007528616.1, WP_007528622.1, WP_007531271.1, WP_007531519.1, WP_007531139.1, WP_007535998.1, WP_007531750.1, WP_007535770.1, WP_007531067.1, WP_007534462.1, WP_052030861.1, WP_007536016.1, WP_007534194.1, WP_007529482.1, WP_007535497.1, WP_007529613.1, WP_007530908.1, WP_007533889.1, WP_007535838.1, WP_052030518.1, WP_007531368.1, WP_007535495.1

Subsystem: Glycolysis / Gluconeogenesis